7-cyano-7-deazaguanine biosynthesis in Amycolatopsis suaedae

Class: Purine metabolism. Proteins placed by automatic annotation (unreviewed entries).

Member: 6-carboxytetrahydropterin synthase (EC 4.1.2.50). Genes: EWH70_25450 (A0A4Q7J3V5)
  7,8-dihydroneopterin 3'-triphosphate + H2O = 6-carboxy-5,6,7,8-tetrahydropterin + triphosphate + acetaldehyde + 2 H(+) [RHEA:27966]
